Coenzyme A biosynthesis in Faecalibacterium langellae

Class: Cofactor biosynthesis. Proteins placed by automatic annotation (unreviewed entries).

Sub-pathway: CoA from (R)-pantothenate
Step 1 of 5: pantothenate kinase (EC 2.7.1.33). Genes: coaX (CGS46_08295, A0A2A6ZAE7), coaX (CGS46_03340, A0A2A6ZCE1)
  (R)-pantothenate + ATP = (R)-4'-phosphopantothenate + ADP + H(+) [RHEA:16373]
Step 3 of 5: phosphopantothenoylcysteine decarboxylase (EC 4.1.1.36); phosphopantothenate--cysteine ligase (CTP) (EC 6.3.2.5). Genes: coaBC (CGS46_08290, A0A2A6ZAD5)
  N-[(R)-4-phosphopantothenoyl]-L-cysteine + H(+) = (R)-4'-phosphopantetheine + CO2 [RHEA:16793]
  (R)-4'-phosphopantothenate + L-cysteine + CTP = N-[(R)-4-phosphopantothenoyl]-L-cysteine + CMP + diphosphate + H(+) [RHEA:19397]
Step 4 of 5: pantetheine-phosphate adenylyltransferase (EC 2.7.7.3). Genes: coaD (CGS46_13505, A0A2A6Z825)
  (R)-4'-phosphopantetheine + ATP + H(+) = 3'-dephospho-CoA + diphosphate [RHEA:19801]
Step 5 of 5: dephospho-CoA kinase (EC 2.7.1.24). Genes: coaE (CGS46_12045, A0A2A6Z795)
  3'-dephospho-CoA + ATP = ADP + CoA + H(+) [RHEA:18245]
